Organism: Salmonella enterica subsp. arizonae serovar 62:z4,z23:-. Proteins placed by automatic annotation (unreviewed entries).

Member. Genes: mpaA (SARI_01301, A9MQ59)
  L-alanyl-gamma-D-glutamyl-meso-2,6-diaminopimelate + H2O = L-alanyl-D-glutamate + meso-2,6-diaminopimelate [RHEA:28398]

Pathway: peptidoglycan degradation (cell wall degradation) in Salmonella enterica subsp. arizonae serovar 62:z4,z23:-.
